Folate metabolism in Klebsiella michiganensis MGH87
Subsystem of AGORA2 Klebsiella michiganensis MGH87, a genome-scale metabolic model of Klebsiella michiganensis MGH87, version 2.01. It holds 21 reactions and 18 genes.
Reactions are grouped by the subsystem they have in other AGORA2 strains.

1. 4-amino-4-deoxychorismate synthase (ADCS), EC 2.6.1.85
   chorismate + L-glutamine -> 4-amino-4-deoxychorismate + L-glutamate  (cytoplasm)
   Genes: Klebsiella_michiganensis_MGH87__.RAST.CDS.3662 or Klebsiella_michiganensis_MGH87__.RAST.CDS.1400 or Klebsiella_michiganensis_MGH87__.RAST.CDS.5208
   MetaNetX MNXR30623

2. 4-aminobenzoate synthase (ADCL), EC 4.1.3.38
   4-amino-4-deoxychorismate -> 4-Aminobenzoate + H+ + Pyruvate  (cytoplasm)
   Genes: Klebsiella_michiganensis_MGH87__.RAST.CDS.1191
   MetaNetX MNXR467

3. dihydropteroate synthase (DHPS), EC 2.5.1.15
   2-Amino-4-hydroxy-6-hydroxymethyl-7,8-dihydropteridine + 4-Aminobenzoate -> Dihydropteroate + H2O  (cytoplasm)
   Genes: Klebsiella_michiganensis_MGH87__.RAST.CDS.3496
   MetaNetX MNXR1587

4. dihydrofolate synthase (DHFS), EC 6.3.2.12
   ATP + Dihydropteroate + L-glutamate -> ADP + 7,8-Dihydrofolate + H+ + phosphate  (cytoplasm)
   Genes: Klebsiella_michiganensis_MGH87__.RAST.CDS.5756 and Klebsiella_michiganensis_MGH87__.RAST.CDS.5756
   MetaNetX MNXR32670

5. dihydrofolate reductase (DHFOR2), EC 1.5.1.3
   7,8-Dihydrofolate + NADP+ <-> Folate + NADPH  (cytoplasm)
   Genes: Klebsiella_michiganensis_MGH87__.RAST.CDS.2211 or Klebsiella_michiganensis_MGH87__.RAST.CDS.4959 or Klebsiella_michiganensis_MGH87__.RAST.CDS.6479 or Klebsiella_michiganensis_MGH87__.RAST.CDS.1578
   MetaNetX MNXR2269

6. Dihydrofolate Reductase (DHFR), EC 1.5.1.3
   7,8-Dihydrofolate + H+ + NADPH <-> NADP+ + 5,6,7,8-Tetrahydrofolate  (cytoplasm)
   Genes: Klebsiella_michiganensis_MGH87__.RAST.CDS.2211 or Klebsiella_michiganensis_MGH87__.RAST.CDS.1578 or Klebsiella_michiganensis_MGH87__.RAST.CDS.6479 or Klebsiella_michiganensis_MGH87__.RAST.CDS.4959
   Rhea 15012; KEGG R00939; MetaNetX MNXR97401

7. TetrahydrofolateL-glutamate gamma-ligase (ADP-forming) (FPGS_tm), EC 6.3.2.17
   ATP + L-glutamate + 5,6,7,8-Tetrahydrofolate -> ADP + H+ + phosphate + Tetrahydrofolyl-[Glu](2)  (cytoplasm)
   Genes: Klebsiella_michiganensis_MGH87__.RAST.CDS.5756 and Klebsiella_michiganensis_MGH87__.RAST.CDS.5756
   MetaNetX MNXR82872

8. dihydropteroate synthase (FOLD3), EC 2.5.1.15
   2-Amino-4-hydroxy-6-hydroxymethyl-7,8-dihydropteridine diphosphate + 4-Aminobenzoate -> Dihydropteroate + Diphosphate  (cytoplasm)
   Genes: Klebsiella_michiganensis_MGH87__.RAST.CDS.3496
   MetaNetX MNXR69004

9. Folylpolyglutamate Synthetase (10Fthf) (FPGS7), EC 6.3.2.17
   10-Formyltetrahydrofolate + ATP + 4 L-glutamate -> 10-formyltetrahydrofolate-[Glu](5) + ADP + 3 H2O + H+ + phosphate  (cytoplasm)
   Genes: Klebsiella_michiganensis_MGH87__.RAST.CDS.5756 and Klebsiella_michiganensis_MGH87__.RAST.CDS.5756
   MetaNetX MNXR81305

10. alkaline phosphatase (Dihydroneopterin) (AKP1), EC 3.1.3.1
   7,8-dihydroneopterin 3-triphosphate(4-) + 3 H2O -> Dihydroneopterin + 2 H+ + 3 phosphate  (cytoplasm)
   Genes: Klebsiella_michiganensis_MGH87__.RAST.CDS.169
   MetaNetX MNXR603

11. dihydroneopterin aldolase (DHNPA), EC 4.1.2.25
   Dihydroneopterin -> 2-Amino-4-hydroxy-6-hydroxymethyl-7,8-dihydropteridine + glycolaldehyde  (cytoplasm)
   Genes: Klebsiella_michiganensis_MGH87__.RAST.CDS.3291
   MetaNetX MNXR1567

12. 2-amino-4-hydroxy-6-hydroxymethyldihydropteridine diphosphokinase (HPPK), EC 2.7.6.3
   2-Amino-4-hydroxy-6-hydroxymethyl-7,8-dihydropteridine + ATP -> 2-Amino-4-hydroxy-6-hydroxymethyl-7,8-dihydropteridine diphosphate + AMP + H+  (cytoplasm)
   Genes: Klebsiella_michiganensis_MGH87__.RAST.CDS.5066
   MetaNetX MNXR55638

13. 5-Formethyltetrahydrofolate Cyclo-Ligase (FTHFCL), EC 6.3.3.2
   5-formyltetrahydrofolate(2-) + ATP -> ADP + 5,10-Methenyltetrahydrofolate + phosphate  (cytoplasm)
   Genes: Klebsiella_michiganensis_MGH87__.RAST.CDS.3045
   Rhea 10491; KEGG R02301; MetaNetX MNXR99668

14. Methenyltetrahydrofolate Cyclohydrolase (MTHFC), EC 3.5.4.9
   H2O + 5,10-Methenyltetrahydrofolate <-> 10-Formyltetrahydrofolate + H+  (cytoplasm)
   Genes: Klebsiella_michiganensis_MGH87__.RAST.CDS.352 and Klebsiella_michiganensis_MGH87__.RAST.CDS.352
   Rhea 23703; KEGG R01655; MetaNetX MNXR101748

15. formyltetrahydrofolate deformylase (FTHFD), EC 3.5.1.10
   10-Formyltetrahydrofolate + H2O -> Formate + H+ + 5,6,7,8-Tetrahydrofolate  (cytoplasm)
   Genes: Klebsiella_michiganensis_MGH87__.RAST.CDS.2476
   MetaNetX MNXR2317

16. Methylenetetrahydrofolate Dehydrogenase (NADP) (MTHFD), EC 1.5.1.5
   5,10-Methylenetetrahydrofolate + NADP+ <-> 5,10-Methenyltetrahydrofolate + NADPH  (cytoplasm)
   Genes: Klebsiella_michiganensis_MGH87__.RAST.CDS.352 and Klebsiella_michiganensis_MGH87__.RAST.CDS.352
   Rhea 22815; KEGG R01220; MetaNetX MNXR101749

17. methylenetetrahydrofolate reductase NADPH2 (METFR), EC 1.5.1.20
   5-Methyltetrahydrofolate + NADP+ <-> 2 H+ + 5,10-Methylenetetrahydrofolate + NADPH  (cytoplasm)
   Genes: Klebsiella_michiganensis_MGH87__.RAST.CDS.6512
   MetaNetX MNXR3645

18. GTP 7, 8-8, 9-Dihydrolase (r0120), EC 3.5.4.16
   GTP + H2O -> Formamidopyrimidine nucleoside triphosphate  (cytoplasm)
   Genes: Klebsiella_michiganensis_MGH87__.RAST.CDS.5590
   MetaNetX MNXR2834

19. Formamidopyrimidine Nucleoside Triphosphate 7, 8-8, 9-Dihydrolase (r0775), EC 3.5.4.16
   Formamidopyrimidine nucleoside triphosphate + H2O -> 2,5-Diaminopyrimidine nucleoside triphosphate + Formate + H+  (cytoplasm)
   Genes: Klebsiella_michiganensis_MGH87__.RAST.CDS.5590
   MetaNetX MNXR85297

20. GTP 7, 8-8, 9-Dihydrolase (r0777), EC 3.5.4.16
   2,5-Diaminopyrimidine nucleoside triphosphate -> 2,5-Diamino-6-(5-triphosphoryl-3,4-trihydroxy-2-oxopentyl)- amino-4-oxopyrimidine  (cytoplasm)
   Genes: Klebsiella_michiganensis_MGH87__.RAST.CDS.5590
   MetaNetX MNXR74388

21. 2-Amino-4-Hydroxy-6- (Erythro-1, 2, 3-Trihydroxypropyl) Dihydropteridine Triphosphate 7, 8-8, 9-Dihydrolase (r0708), EC 3.5.4.16
   7,8-dihydroneopterin 3-triphosphate(4-) + H2O -> 2,5-Diamino-6-(5-triphosphoryl-3,4-trihydroxy-2-oxopentyl)- amino-4-oxopyrimidine  (cytoplasm)
   Genes: Klebsiella_michiganensis_MGH87__.RAST.CDS.5590
   MetaNetX MNXR74304